Heme biosynthesis in Myxococcus xanthus DK 1622

Genome GCF_000012685.1 (Myxococcota); 12 of 14 orthologous groups present.

- GlnS, Glutamyl-tRNA synthetase (COG0008; EC 6.1.1.17): MXAN_RS06140 (WP_011551388.1, 315 aa), MXAN_RS11420 (WP_011552438.1, 562 aa), MXAN_RS12955 (WP_011552743.1, 479 aa)
  tRNA(Glu) + L-glutamate + ATP = L-glutamyl-tRNA(Glu) + AMP + diphosphate
- HemA, Glutamyl-tRNA reductase (COG0373; EC 1.2.1.70): MXAN_RS12845 (WP_011552725.1, 441 aa)
  (S)-4-amino-5-oxopentanoate + tRNA(Glu) + NADP(+) = L-glutamyl-tRNA(Glu) + NADPH + H(+)
- HemL, Glutamate-1-semialdehyde aminotransferase (COG0001; EC 5.4.3.8): MXAN_RS01925 (WP_011550530.1, 431 aa), MXAN_RS17660 (WP_011553658.1, 424 aa), MXAN_RS21375 (WP_011554403.1, 2742 aa)
  (S)-4-amino-5-oxopentanoate = 5-aminolevulinate
- HemB, Delta-aminolevulinic acid dehydratase (porphobilinogen synthase) (COG0113; EC 4.2.1.24): MXAN_RS19935 (WP_225909303.1, 322 aa)
  2 5-aminolevulinate = porphobilinogen + 2 H2O + H(+)
- HemC, Porphobilinogen deaminase (COG0181; EC 2.5.1.61): MXAN_RS12850 (WP_011552726.1, 314 aa)
  4 porphobilinogen + H2O = hydroxymethylbilane + 4 NH4(+)
- HemD, Uroporphyrinogen-III synthase (COG1587; EC 4.2.1.75): MXAN_RS12855 (WP_011552727.1, 256 aa)
  hydroxymethylbilane = uroporphyrinogen III + H2O
- HemE, Uroporphyrinogen-III decarboxylase (COG0407; EC 4.1.1.37): MXAN_RS26075 (WP_011555338.1, 348 aa)
  uroporphyrinogen III + 4 H(+) = coproporphyrinogen III + 4 CO2
- HemF, Coproporphyrinogen III oxidase, oxygen-dependent (COG0408; EC 1.3.3.3): MXAN_RS32745 (WP_011556687.1, 301 aa)
  coproporphyrinogen III + O2 + 2 H(+) = protoporphyrinogen IX + 2 CO2 + 2 H2O
- HemN, Coproporphyrinogen III oxidase, SAM-dependent (COG0635; EC 1.3.98.3): MXAN_RS05505 (WP_011551263.1, 401 aa), MXAN_RS13990 (WP_011552949.1, 438 aa), MXAN_RS26825 (WP_011555490.1, 457 aa)
  coproporphyrinogen III + 2 S-adenosyl-L-methionine = protoporphyrinogen IX + 2 5'-deoxyadenosine + 2 L-methionine + 2 CO2
- HemY, Protoporphyrinogen IX oxidase (COG1232; EC 1.3.3.4): MXAN_RS05705 (WP_026114147.1, 544 aa), MXAN_RS06250 (WP_011551410.1, 471 aa), MXAN_RS09425 (WP_011552036.1, 437 aa)
  protoporphyrinogen IX + 3 O2 = protoporphyrin IX + 3 H2O2
- HemH, Protoheme ferro-lyase (ferrochelatase) (COG0276; EC 4.99.1.1): MXAN_RS07465 (WP_011551648.1, 364 aa)
- CysG2, Siroheme synthase (precorrin-2 oxidase/ferrochelatase domain) (COG1648; EC 1.3.1.76): MXAN_RS11305 (WP_011552414.1, 221 aa)
  precorrin-2 + NAD(+) = sirohydrochlorin + NADH + 2 H(+)
Not found in this genome: FldA (COG0716), HemJ (COG1981)
